# Fc epsilon RI signaling pathway - Microtus oregoni (creeping vole)
KEGG pathway morg04664
Organism: Microtus oregoni (creeping vole) (Eukaryotes > Animals > Mammals > Rodents)
Projected from a reference pathway through KEGG orthologs, so not all of it need apply to this organism.
Class: Organismal Systems > Immune system

## Interactions and regulation (reference wiring, genes placed by orthology)
Key: -> activation, -| inhibition, => induced expression, =| repressed expression, --- binding, -+- dissociation, ..> indirect effect, -/- lost interaction, ... state change.
121438466 [IGH] -> the complex of Ms4a2 + Fcer1a + 121442066 [FCER1G]/121455076 [FCER1G]
Inpp5d -| Phosphatidylinositol-3,4,5-trisphosphate
Phosphatidylinositol-3,4,5-trisphosphate --- Plcg1/Plcg2
Plcg1/Plcg2 -> D-myo-Inositol 1,4,5-trisphosphate
Lyn -> Ms4a2; 121442066 [FCER1G]/121455076 [FCER1G]; 121436695 [BTK]/121437155 [BTK]; 121444492 [SYK]/121453505 [SYK] (phosphorylation)
Lyn -| Fyn
121436695 [BTK]/121437155 [BTK] -> Plcg1/Plcg2 (phosphorylation)
Fyn -> 121447346 [GAB2]/121458898 [GAB2] (phosphorylation)
121447346 [GAB2]/121458898 [GAB2] -> Pik3ca group (Pik3ca, Pik3cb, Pik3r1, Pik3r2, 121441780 [PIK3CA_B_D], 121448116 [PIK3CA_B_D], 121448002 [PIK3R1_2_3])
Pik3ca group -> Pdpk1; Rac1 group (Rac1, Rac2, 121444055 [RAC3], 121444624 [RAC3])
Pdpk1 -> Akt1/Akt3/Akt2
Rac1 group -> Map2k4/Map2k7; Map2k3/Map2k6
Map2k3/Map2k6 -> Mapk14 group (Mapk14, Mapk13, Mapk12, Mapk11)
Map2k4/Map2k7 -> Mapk10/Mapk8/Mapk9
121444492 [SYK]/121453505 [SYK] -> Plcg1/Plcg2; Pik3ca group; Lcp2; Vav3/Vav1/Vav2; Lat (phosphorylation)
121444492 [SYK]/121453505 [SYK] -> 121447346 [GAB2]/121458898 [GAB2]
121444492 [SYK]/121453505 [SYK] --- 121442066 [FCER1G]/121455076 [FCER1G]
Lcp2 -> Plcg1/Plcg2; Vav3/Vav1/Vav2
Vav3/Vav1/Vav2 -> Rac1 group
Lat -> Grb2/121463365 [GRB2]
Grb2/121463365 [GRB2] -> Sos1/Sos2
Sos1/Sos2 -> Hras/Kras/Nras
Hras/Kras/Nras -> Raf1
Raf1 -> Map2k1/Map2k2
Map2k1/Map2k2 -> Mapk3/Mapk1 (phosphorylation)
Mapk3/Mapk1 -> Pla2g4c group (Pla2g4c, Pla2g4a, Pla2g4f, Pla2g4d, Pla2g4e, 121465529 [PLA2G4])
Pla2g4c group -> Arachidonate
121438466 [IGH] -> the complex of 121442066 [FCER1G]/121455076 [FCER1G] + Ms4a2 + Fcer1a

## Genes
Alox5 (121438814): arachidonate 5-lipoxygenase [K00461; EC 1.13.11.34]
121441780: phosphatidylinositol 4,5-bisphosphate 3-kinase catalytic subunit delta isoform-like [K00922; EC 2.7.1.153]
121448116: phosphatidylinositol 4,5-bisphosphate 3-kinase catalytic subunit delta isoform isoform X1 [K00922; EC 2.7.1.153]
Pik3ca (121453059): phosphatidylinositol 4,5-bisphosphate 3-kinase catalytic subunit alpha isoform [K00922; EC 2.7.1.153]
Pik3cb (121464321): phosphatidylinositol 4,5-bisphosphate 3-kinase catalytic subunit beta isoform isoform X1 [K00922; EC 2.7.1.153]
Plcg1 (121460138): 1-phosphatidylinositol 4,5-bisphosphate phosphodiesterase gamma-1 isoform X1 [K01116; EC 3.1.4.11]
121448002: phosphatidylinositol 3-kinase regulatory subunit gamma isoform X1 [K02649]
Pik3r1 (121455952): phosphatidylinositol 3-kinase regulatory subunit alpha isoform X1 [K02649]
Pik3r2 (121462841): phosphatidylinositol 3-kinase regulatory subunit beta [K02649]
Prkca (121436286): protein kinase C alpha type [K02677; EC 2.7.11.13]
Hras (121458090): GTPase HRas [K02833]
Inpp5d (121447511): phosphatidylinositol 3,4,5-trisphosphate 5-phosphatase 1 [K03084; EC 3.1.3.86]
Sos1 (121432861): son of sevenless homolog 1 isoform X1 [K03099]
Sos2 (121452307): son of sevenless homolog 2 isoform X1 [K03099]
Tnf (121435312): tumor necrosis factor isoform X1 [K03156]
Grb2 (121436142): growth factor receptor-bound protein 2 [K04364]
121463365: growth factor receptor-bound protein 2-like [K04364]
Raf1 (121443425): RAF proto-oncogene serine/threonine-protein kinase isoform X1 [K04366; EC 2.7.11.1]
Map2k1 (121466018): dual specificity mitogen-activated protein kinase kinase 1 [K04368; EC 2.7.12.2]
Map2k2 (121459389): dual specificity mitogen-activated protein kinase kinase 2 [K04369; EC 2.7.12.2]
Mapk3 (121458143): mitogen-activated protein kinase 3 [K04371; EC 2.7.11.24]
Mapk1 (121464725): mitogen-activated protein kinase 1 [K04371; EC 2.7.11.24]
Rac1 (121464919): ras-related C3 botulinum toxin substrate 1 [K04392]
Map2k4 (121456383): dual specificity mitogen-activated protein kinase kinase 4 isoform X1 [K04430; EC 2.7.12.2]
Map2k7 (121464926): dual specificity mitogen-activated protein kinase kinase 7 isoform X1 [K04431; EC 2.7.12.2]
Map2k3 (121456403): dual specificity mitogen-activated protein kinase kinase 3 [K04432; EC 2.7.12.2]
Map2k6 (121436314): dual specificity mitogen-activated protein kinase kinase 6 isoform X1 [K04433; EC 2.7.12.2]
Mapk10 (121440925): mitogen-activated protein kinase 10 isoform X1 [K04440; EC 2.7.11.24]
Mapk8 (121455025): mitogen-activated protein kinase 8 isoform X1 [K04440; EC 2.7.11.24]
Mapk9 (121456117): mitogen-activated protein kinase 9 isoform X1 [K04440; EC 2.7.11.24]
Mapk14 (121435212): mitogen-activated protein kinase 14 isoform X1 [K04441; EC 2.7.11.24]
Mapk13 (121435574): mitogen-activated protein kinase 13 [K04441; EC 2.7.11.24]
Mapk12 (121461212): mitogen-activated protein kinase 12 isoform X1 [K04441; EC 2.7.11.24]
Mapk11 (121461365): mitogen-activated protein kinase 11 isoform X1 [K04441; EC 2.7.11.24]
Akt1 (121434429): RAC-alpha serine/threonine-protein kinase [K04456; EC 2.7.11.1]
Akt3 (121435875): RAC-gamma serine/threonine-protein kinase isoform X1 [K04456; EC 2.7.11.1]
Akt2 (121449224): RAC-beta serine/threonine-protein kinase isoform X1 [K04456; EC 2.7.11.1]
Csf2 (121456106): granulocyte-macrophage colony-stimulating factor isoform X1 [K05427]
Il5 (121456364): interleukin-5 [K05428]
Il4 (121445651): interleukin-4 [K05430]
121445652: interleukin-13-like [K05435]
Il13 (121456365): interleukin-13 [K05435]
Fyn (121449300): tyrosine-protein kinase Fyn isoform X1 [K05703; EC 2.7.10.2]
Vav3 (121450228): guanine nucleotide exchange factor VAV3 isoform X1 [K05730]
Vav1 (121459399): proto-oncogene vav [K05730]
Vav2 (121462677): guanine nucleotide exchange factor VAV2 isoform X1 [K05730]
Lyn (121451525): tyrosine-protein kinase Lyn isoform X1 [K05854; EC 2.7.10.2]
121444492: spleen tyrosine kinase [K05855; EC 2.7.10.2]
121453505: spleen tyrosine kinase [K05855; EC 2.7.10.2]
Plcg2 (121447066): 1-phosphatidylinositol 4,5-bisphosphate phosphodiesterase gamma-2 [K05859; EC 3.1.4.11]
Pdpk1 (121463628): 3-phosphoinositide-dependent protein kinase 1 [K06276; EC 2.7.11.1]
121438466: immunoglobulin epsilon heavy chain-like [K06856]
Lcp2 (121463809): lymphocyte cytosolic protein 2 [K07361]
Lat (121457992): linker for activation of T-cells family member 1 isoform X1 [K07362]
121436695: Bruton agammaglobulinemia tyrosine kinase [K07370; EC 2.7.10.2]
121437155: Bruton agammaglobulinemia tyrosine kinase [K07370; EC 2.7.10.2]
Kras (121466497): GTPase KRas isoform X1 [K07827]
Nras (121437938): GTPase NRas [K07828]
Rac2 (121461239): ras-related C3 botulinum toxin substrate 2 [K07860]
121444055: Ras-related C3 botulinum toxin substrate 3 [K07861]
121444624: Ras-related C3 botulinum toxin substrate 3 [K07861]
121442066: high affinity immunoglobulin epsilon receptor subunit gamma-like [K07983]
121455076: high affinity immunoglobulin epsilon receptor subunit gamma [K07983]
Fcer1a (121442007): high affinity immunoglobulin epsilon receptor subunit alpha [K08089]
Ms4a2 (121454667): high affinity immunoglobulin epsilon receptor subunit beta isoform X1 [K08090]
121447346: GRB2-associated-binding protein 2 [K08091]
121458898: GRB2-associated-binding protein 2 [K08091]
Pla2g4c (121449910): cytosolic phospholipase A2 gamma [K16342; EC 3.1.1.4]
Pla2g4a (121455158): cytosolic phospholipase A2 [K16342; EC 3.1.1.4]
121465529: cytosolic phospholipase A2 [K16342; EC 3.1.1.4]
Pla2g4f (121465746): cytosolic phospholipase A2 zeta isoform X1 [K16342; EC 3.1.1.4]
Pla2g4d (121465816): cytosolic phospholipase A2 delta [K16342; EC 3.1.1.4]
Pla2g4e (121465889): cytosolic phospholipase A2 epsilon isoform X1 [K16342; EC 3.1.1.4]
Alox5ap (121465053): arachidonate 5-lipoxygenase-activating protein [K20735]
